Sevir.7G217100 targets
Setaria viridis, PlantRegMap

Method: promoter motif matches that lie in conserved elements or pass the FunTFBS conservation filter

Targets with a functional binding site (FunTFBS) (8):
Sevir.1G352000, Sevir.2G162700, Sevir.3G243800, Sevir.5G249200, Sevir.6G120600, Sevir.7G202800, Sevir.8G017600, Sevir.9G375500

Targets with a motif in a conserved element (36):
Sevir.6G158700, Sevir.4G237000, Sevir.5G420800, Sevir.9G013600, Sevir.9G360800, Sevir.3G358800, Sevir.2G365900, Sevir.1G043000, Sevir.3G001900, Sevir.5G411400, Sevir.2G404000, Sevir.1G307600, Sevir.9G179500, Sevir.9G086900, Sevir.9G221800, Sevir.3G231100, Sevir.5G441200, Sevir.8G120400, Sevir.2G184800, Sevir.5G399900, Sevir.2G443700, Sevir.9G554200, Sevir.6G045200, Sevir.8G261500, Sevir.9G412700,
Sevir.3G342100, Sevir.5G471400, Sevir.9G263200, Sevir.9G567000, Sevir.2G448900, Sevir.7G009500, Sevir.9G179600, Sevir.7G304200, Sevir.9G091800, Sevir.7G152000, Sevir.6G043100
